Urea cycle in Candidatus Accumulibacter phosphatis

Class: Nitrogen metabolism. Proteins placed by automatic annotation (unreviewed entries).

Sub-pathway: L-ornithine and urea from L-arginine
Step 1 of 1: arginase (EC 3.5.3.1). Genes: ACCUM_3204 (A0A5S4EPJ1)
  L-arginine + H2O = urea + L-ornithine [RHEA:20569]
